Methane metabolism - Leisingera methylohalidivorans
KEGG pathway lmd00680
Organism: Leisingera methylohalidivorans (Prokaryotes > Bacteria > Alphaproteobacteria > Leisingera)
Genes are placed on KEGG's reference pathway by orthology. The organism may not use every step.
Only part of this genome's gene assignments is listed here.
Class: Metabolism > Energy metabolism

[Serine biosynthesis, glycerate-3P => serine (module M00020, complete in this genome)]
Step 1: 3-Phospho-D-glycerate => 3-Phosphonooxypyruvate. 3-Phospho-D-glycerate + NAD+ <=> 3-Phosphonooxypyruvate + NADH + H+ (R01513, EC 1.1.1.95). Catalysed by D-3-phosphoglycerate dehydrogenase / 2-oxoglutarate reductase: METH_21035.
Step 2: 3-Phosphonooxypyruvate => O-Phospho-L-serine. O-Phospho-L-serine + 2-Oxoglutarate <=> 3-Phosphonooxypyruvate + L-Glutamate (R04173, EC 2.6.1.52). Catalysed by phosphoserine aminotransferase: METH_21030.
Step 3: O-Phospho-L-serine => L-Serine. O-Phospho-L-serine + H2O <=> L-Serine + Orthophosphate (R00582, EC 3.1.3.3). Catalysed by phosphoserine phosphatase: METH_21025.

[Formaldehyde assimilation, serine pathway (module M00346, partly present)]
Step 1: Glycine => L-Serine. 5,10-Methylenetetrahydrofolate + Glycine + H2O <=> Tetrahydrofolate + L-Serine (R00945, EC 2.1.2.1). Catalysed by glycine hydroxymethyltransferase: METH_07080, METH_18355.
Step 2: L-Serine => Hydroxypyruvate. L-Serine + Glyoxylate <=> Hydroxypyruvate + Glycine (R00588, EC 2.6.1.45). Catalysed by alanine-glyoxylate transaminase / serine-glyoxylate transaminase / serine-pyruvate transaminase: METH_23280.
Step 3: Hydroxypyruvate => D-Glycerate. Reaction R01388.
Step 4: D-Glycerate => 2-Phospho-D-glycerate. D-Glycerate + ATP <=> 2-Phospho-D-glycerate + ADP (R08572, EC 2.7.1.165). Catalysed by glycerate 2-kinase: METH_18395.
Step 5: 2-Phospho-D-glycerate <=> Phosphoenolpyruvate. 2-Phospho-D-glycerate <=> Phosphoenolpyruvate + H2O (R00658, EC 4.2.1.11). Catalysed by enolase 1/2/3: eno (METH_10790).
Step 6: Phosphoenolpyruvate => Oxaloacetate. Orthophosphate + Oxaloacetate <=> H2O + Phosphoenolpyruvate + CO2 (R00345, EC 4.1.1.31). Catalysed by phosphoenolpyruvate carboxylase: METH_18360.
Step 7: Oxaloacetate => (S)-Malate. (S)-Malate + NAD+ <=> Oxaloacetate + NADH + H+ (R00342, EC 1.1.1.37). Catalysed by malate dehydrogenase: METH_03295.
Step 8: (S)-Malate => L-Malyl-CoA. ATP + (S)-Malate + CoA <=> ADP + Orthophosphate + L-Malyl-CoA (R01256, EC 6.2.1.9). Catalysed by malate-CoA ligase subunit alpha: METH_18370; malate-CoA ligase subunit beta: sucC (METH_18375).
Step 9: L-Malyl-CoA => Glyoxylate. L-Malyl-CoA <=> Acetyl-CoA + Glyoxylate (R00473, EC 4.1.3.24). Catalysed by malyl-CoA/(S)-citramalyl-CoA lyase: METH_02340, METH_18390.
Step 10: Glyoxylate => Glycine. Reaction R00588 (METH_23280), as in step 2 of module M00346.

[F420 biosynthesis, archaea (module M00378, partly present)]
Step 1: 5-Amino-6-(1-D-ribitylamino)uracil => 5-Amino-5-(4-hydroxybenzyl)-6-(D-ribitylimino)-5,6-dihydrouracil. 5-Amino-6-(1-D-ribitylamino)uracil + L-Tyrosine + S-Adenosyl-L-methionine <=> 5-Amino-5-(4-hydroxybenzyl)-6-(D-ribitylimino)-5,6-dihydrouracil + Iminoglycine + L-Methionine + 5'-Deoxyadenosine (R12161, EC 2.5.1.147). Catalysed by FO synthase: METH_04450, METH_04455.
Step 2: 5-Amino-5-(4-hydroxybenzyl)-6-(D-ribitylimino)-5,6-dihydrouracil => 7,8-Didemethyl-8-hydroxy-5-deazariboflavin. 5-Amino-5-(4-hydroxybenzyl)-6-(D-ribitylimino)-5,6-dihydrouracil + S-Adenosyl-L-methionine <=> 7,8-Didemethyl-8-hydroxy-5-deazariboflavin + Ammonia + L-Methionine + 5'-Deoxyadenosine (R12162, EC 4.3.1.32). Catalysed by FO synthase: METH_04450, METH_04455.
Step 3: New starting compound: (2S)-2-Phospholactate => (2S)-Lactyl-2-diphospho-5'-guanosine. (2S)-2-Phospholactate + GTP <=> (2S)-Lactyl-2-diphospho-5'-guanosine + Diphosphate (R09397, EC 2.7.7.68). Catalysed by 2-phospho-L-lactate/phosphoenolpyruvate guanylyltransferase: METH_04440.
Step 4: (2S)-Lactyl-2-diphospho-5'-guanosine + 7,8-Didemethyl-8-hydroxy-5-deazariboflavin => Coenzyme F420-0. 7,8-Didemethyl-8-hydroxy-5-deazariboflavin + (2S)-Lactyl-2-diphospho-5'-guanosine <=> Coenzyme F420-0 + GMP (R09398, EC 2.7.8.28). Catalysed by LPPG:FO 2-phospho-L-lactate transferase: METH_04445.
Step 5: Coenzyme F420-0 => Coenzyme F420-1. Coenzyme F420-0 + GTP + L-Glutamate <=> Coenzyme F420-1 + GDP + Orthophosphate (R09399, EC 6.3.2.31). Catalysed by coenzyme F420-0:L-glutamate ligase / coenzyme F420-1:gamma-L-glutamate ligase: METH_04435.
Step 6: Coenzyme F420-1 => Coenzyme F420. Coenzyme F420-1 + GTP + L-Glutamate <=> Coenzyme F420 + GDP + Orthophosphate (R09400, EC 6.3.2.34). Catalysed by coenzyme F420-0:L-glutamate ligase / coenzyme F420-1:gamma-L-glutamate ligase: METH_04435.

[Further reactions]
* Acetyl phosphate <=> Acetyl-CoA. Acetyl-CoA + Orthophosphate <=> CoA + Acetyl phosphate (R00230, EC 2.3.1.8). Catalysed by phosphate acetyltransferase: METH_14910.
* Acetate <=> Acetyl-CoA. ATP + Acetate + CoA <=> AMP + Diphosphate + Acetyl-CoA (R00235, EC 6.2.1.1). Catalysed by acetyl-CoA synthetase: METH_07710, METH_12200, METH_23135.
* (2R)-3-Sulfolactate => 3-Sulfopyruvate. (2R)-3-Sulfolactate + NAD+ <=> 3-Sulfopyruvate + NADH + H+ (R07136, EC 1.1.1.37). Catalysed by malate dehydrogenase: METH_03295.
* Trimethylamine => 2-(Methylthio)ethanesulfonate. Trimethylamine + Coenzyme M <=> 2-(Methylthio)ethanesulfonate + Dimethylamine (R09124, EC 2.1.1.250). Catalysed by trimethylamine---corrinoid protein Co-methyltransferase: METH_08410, METH_10000, METH_13235, METH_15470, METH_18805, METH_21675, METH_22235.
* Glycerone phosphate <=> D-Fructose 1,6-bisphosphate. D-Fructose 1,6-bisphosphate <=> Glycerone phosphate + D-Glyceraldehyde 3-phosphate (R01068, EC 4.1.2.13). Catalysed by fructose-bisphosphate aldolase, class I: METH_05485.
* D-Fructose 1,6-bisphosphate => D-Fructose 6-phosphate. D-Fructose 1,6-bisphosphate + H2O <=> D-Fructose 6-phosphate + Orthophosphate (R00762, EC 3.1.3.11). Catalysed by fructose-1,6-bisphosphatase II / sedoheptulose-1,7-bisphosphatase: glpX (METH_13205).
* D-Fructose 6-phosphate => D-Fructose 1,6-bisphosphate. ATP + D-Fructose 6-phosphate <=> ADP + D-Fructose 1,6-bisphosphate (R00756, EC 2.7.1.11). Catalysed by 6-phosphofructokinase 2: METH_23160.
* L-Serine => 5,10-Methylenetetrahydromethanopterin. L-Serine + 5,6,7,8-Tetrahydromethanopterin <=> 5,10-Methylenetetrahydromethanopterin + Glycine + H2O (R09099, EC 2.1.2.1). Catalysed by glycine hydroxymethyltransferase: METH_07080, METH_18355.
* 2-Phospho-D-glycerate <=> 3-Phospho-D-glycerate (R01518, EC 5.4.2.12). Catalysed by 2,3-bisphosphoglycerate-independent phosphoglycerate mutase: METH_18775.
* Phosphoenolpyruvate => Enolpyruvoyl-2-diphospho-5'-guanosine. Phosphoenolpyruvate + GTP <=> Enolpyruvoyl-2-diphospho-5'-guanosine + Diphosphate (R12646, EC 2.7.7.105). Catalysed by 2-phospho-L-lactate/phosphoenolpyruvate guanylyltransferase: METH_04440.
* Enolpyruvoyl-2-diphospho-5'-guanosine + 7,8-Didemethyl-8-hydroxy-5-deazariboflavin => Dehydro coenzyme F420-0. Enolpyruvoyl-2-diphospho-5'-guanosine + 7,8-Didemethyl-8-hydroxy-5-deazariboflavin <=> GMP + Dehydro coenzyme F420-0 (R12648, EC 2.7.8.28). Catalysed by LPPG:FO 2-phospho-L-lactate transferase: METH_04445.
* Formate => CO2. Formate + NAD+ <=> H+ + CO2 + NADH (R00519, EC 1.17.1.9). Catalysed by formate dehydrogenase major subunit: METH_01480, METH_18080; formate dehydrogenase iron-sulfur subunit: METH_01475; formate dehydrogenase subunit delta: METH_01490, METH_17645; formate dehydrogenase subunit gamma: METH_01470; formate dehydrogenase beta subunit: METH_18085.
* Pyruvate => Phosphoenolpyruvate. ATP + Pyruvate + H2O <=> AMP + Phosphoenolpyruvate + Orthophosphate (R00199, EC 2.7.9.2). Catalysed by pyruvate, water dikinase: METH_23155.
* Methylamine => Formaldehyde. Methylamine + H2O + 2 Amicyanin <=> Formaldehyde + Ammonia + 2 Reduced amicyanin + 2 H+ (R00606, EC 1.4.9.1). Catalysed by quinohemoprotein amine dehydrogenase: METH_16640.
* S-(Hydroxymethyl)glutathione => S-Formylglutathione. S-(Hydroxymethyl)glutathione + NAD+ <=> S-Formylglutathione + NADH + H+ (R06983, EC 1.1.1.284). Catalysed by S-(hydroxymethyl)glutathione dehydrogenase / alcohol dehydrogenase: METH_02120, METH_14485.
* S-Formylglutathione => Formate. S-Formylglutathione + H2O <=> Formate + Glutathione (R00527, EC 3.1.2.12). Catalysed by S-formylglutathione hydrolase: METH_18670.
* Methylamine => N-Methyl-L-glutamate. Methylamine + L-Glutamate <=> Ammonia + N-Methyl-L-glutamate (R01586, EC 2.1.1.21). Catalysed by methylamine---glutamate N-methyltransferase subunit A: METH_18445; methylamine---glutamate N-methyltransferase subunit B: METH_18440; methylamine---glutamate N-methyltransferase subunit C: METH_18435.
* N-Methyl-L-glutamate => Formaldehyde. N-Methyl-L-glutamate + Acceptor + H2O <=> L-Glutamate + Formaldehyde + Reduced acceptor (R00609, EC 1.5.99.5). Catalysed by methylglutamate dehydrogenase subunit A: METH_13130, METH_18550; methylglutamate dehydrogenase subunit B: METH_13125, METH_18545; methylglutamate dehydrogenase subunit C: METH_13120, METH_18540; methylglutamate dehydrogenase subunit D: METH_13115, METH_18535.
* Dimethylamine => Methylamine. Dimethylamine + H2O + Electron-transferring flavoprotein <=> Methylamine + Formaldehyde + Reduced electron-transferring flavoprotein (R01588, EC 1.5.8.1). Catalysed by dimethylamine/trimethylamine dehydrogenase: METH_21805.
* Trimethylamine => Dimethylamine. Trimethylamine + H2O + Electron-transferring flavoprotein <=> Dimethylamine + Formaldehyde + Reduced electron-transferring flavoprotein (R02511, EC 1.5.8.2). Catalysed by dimethylamine/trimethylamine dehydrogenase: METH_21805.
* Trimethylamine => Trimethylamine N-oxide. Trimethylamine + NADPH + H+ + Oxygen <=> Trimethylamine N-oxide + NADP+ + H2O (R05623, EC 1.14.13.148). Catalysed by trimethylamine monooxygenase: METH_18525.

[Modules complete in this genome]
* Serine biosynthesis, glycerate-3P => serine (M00020)
